One subsystem of 2572089.3 (emmamglass/PATHGENN), a genome-scale metabolic model of TM7 phylum sp. oral taxon 952: 5 reactions and 7 genes.
The model file names no subsystems; reactions are grouped by the subsystem or pathway that their identifiers have in BiGG, VMH, KEGG or MetaCyc, so a group may be only a fragment of its pathway.
Gene identifiers with a prefix, such as sox:TM7x_00685, appear to be sequence matches in KEGG and can belong to other species.

1. Hexokinase, EC 2.7.1.1, 2.7.1.2
   ATP + D-Glucose ⇌ ADP + H+ + D-glucose-6-phosphate  (cytosol)
   Genes: sox:TM7x_00685

2. Dttp:Alpha-D-Glucose-1-Phosphate Thymidylyltransferase, EC 2.7.7.24
   TTP + Glucose-1-phosphate ⇌ PPi + dTDPglucose  (cytosol)
   Genes: sox:TM7x_03670 or xyl:ET495_09035

3. Dtdp-Glucose 4,6-Dehydratase, EC 4.2.1.46
   dTDPglucose → H2O + dTDP-4-oxo-6-deoxy-D-glucose  (cytosol)
   Genes: sox:TM7x_03660

4. dTDP-4-dehydro-6-deoxy-D-glucose 3,5-epimerase, EC 5.1.3.13
   dTDP-4-oxo-6-deoxy-D-glucose ⇌ dTDP-4-oxo-L-rhamnose  (cytosol)
   Genes: ane:AN27039_1780

5. Dtdp-4-Dehydrorhamnose Reductase, EC 1.1.1.133
   dTDP-4-oxo-L-rhamnose + NADPH + H+ ⇌ dTDP-rhamnose + NADP  (cytosol)
   Genes: sox:TM7x_03695 or aos:AXE84_07825

Genes: sox:TM7x_03660, sox:TM7x_03695, aos:AXE84_07825, sox:TM7x_00685, sox:TM7x_03670, xyl:ET495_09035, ane:AN27039_1780

Subsystem: Streptomycin biosynthesis